MapMan bin: Amino acid metabolism > degradation
Species: Allium sativum
Database: MapMan bin assignment (PLAZA 5.0)
Identifier: 4.2
Parent bin: Amino acid metabolism
Child terms with annotated genes: Amino acid metabolism > degradation > arginine (5); Amino acid metabolism > degradation > gamma-aminobutyrate (GABA) (6); Amino acid metabolism > degradation > proline (2); Amino acid metabolism > degradation > lysine (5); Amino acid metabolism > degradation > threonine (5); Amino acid metabolism > degradation > cysteine (2); Amino acid metabolism > degradation > branched-chain amino acid (35); Amino acid metabolism > degradation > aromatic amino acid (26); Amino acid metabolism > degradation > methionine (1)

Amino acid metabolism > degradation > arginine (5):
- Asa1G04522
- Asa1G00009
- Asa4G00790
- Asa2G04924
- Asa1G04680

Amino acid metabolism > degradation > gamma-aminobutyrate (GABA) (6):
- Asa0G00950
- Asa1G01506
- Asa4G05475
- Asa5G01783
- Asa4G03228
- Asa0G01314

Amino acid metabolism > degradation > proline (2):
- Asa7G06447
- Asa1G03402

Amino acid metabolism > degradation > lysine (5):
Asa1G01253, Asa6G00836, Asa1G00817, Asa4G00493, Asa2G01384

Amino acid metabolism > degradation > threonine (5):
Asa7G02098, Asa4G00291, Asa7G02099, Asa2G01285, Asa8G05313

Amino acid metabolism > degradation > cysteine (2):
Asa4G04741, Asa7G00270

Amino acid metabolism > degradation > branched-chain amino acid (35):
- Asa0G00130
- Asa0G05714
- Asa2G01289
- Asa2G03516
- Asa2G04997
- Asa2G05004
- Asa2G05127
- Asa3G00293
- Asa3G00888
- Asa3G01607
- Asa3G03153
- Asa4G01231
- Asa4G02324
- Asa4G03332
- Asa4G03660
- Asa4G04088
- Asa4G05062
- Asa4G05444
- Asa5G02637
- Asa5G02763
- Asa5G02960
- Asa5G03726
- Asa5G04983
- Asa5G05081
- Asa5G05182
- Asa5G05607
- Asa5G05608
- Asa5G05843
- Asa5G05846
- Asa6G00064
- Asa6G00431
- Asa6G02163
- Asa7G02970
- Asa7G06536
- Asa8G00859

Amino acid metabolism > degradation > aromatic amino acid (26):
Asa4G01209, Asa3G02857, Asa7G01180, Asa5G04560, Asa7G06990, Asa6G04590, Asa3G00990, Asa2G03811, Asa3G00064, Asa4G04018, Asa1G01788, Asa7G00697, Asa5G04661, Asa3G02858, Asa2G07270, Asa2G02367, Asa6G04591, Asa3G01235, Asa4G01247, Asa3G02511, Asa7G01171, Asa3G02859, Asa3G00988, Asa4G04020, Asa1G01434,
Asa2G07202

Amino acid metabolism > degradation > methionine (1):
- Asa3G02894
